Enzyme: Ephb4
Organism: Mus musculus (translated from human by orthology)
Modification: phosphorylation
Protein name: Ephrin type-B receptor 4

Substrates and sites (the sources may list a subunit or partner of the modifying enzyme):
Sdc3: Tyr409 [HPRD, KEA, phosphoELM; PMID 9388509]; Tyr419 [HPRD, KEA, phosphoELM; PMID 9388509]; Tyr431 [HPRD, KEA, phosphoELM; PMID 9388509]